A KEGG organism pathway
Organism: Parvibaculum lavamentivorans (Prokaryotes > Bacteria > Alphaproteobacteria > Parvibaculum)
Derived from the reference map by orthology, which does not show that the pathway is active here.

## Reaction sequence 1
1) Acetyl-CoA + Oxaloacetate <=> Citrate. Citrate + CoA <=> Acetyl-CoA + H2O + Oxaloacetate (R00351, EC 2.3.3.1). Catalysed by citrate synthase: Plav_0856, Plav_0857, Plav_3181.
2) Citrate <=> Isocitrate. Citrate <=> cis-Aconitate + H2O (R01325, EC 4.2.1.3). Catalysed by aconitate hydratase A / 2-methylisocitrate dehydratase: Plav_1402. Then: Isocitrate <=> cis-Aconitate + H2O (R01900, EC 4.2.1.3). Catalysed by aconitate hydratase A / 2-methylisocitrate dehydratase: Plav_1402. Alternatively: Citrate <=> Isocitrate (R01324, EC 4.2.1.3). Catalysed by aconitate hydratase A / 2-methylisocitrate dehydratase: Plav_1402.
3) Isocitrate => 2-Oxoglutarate. Isocitrate + NADP+ <=> Oxalosuccinate + NADPH + H+ (R01899, EC 1.1.1.42). Catalysed by isocitrate dehydrogenase: Plav_2580. Then: Oxalosuccinate <=> 2-Oxoglutarate + CO2 (R00268, EC 1.1.1.42). Catalysed by isocitrate dehydrogenase: Plav_2580. Alternatively: Isocitrate + NADP+ <=> 2-Oxoglutarate + CO2 + NADPH + H+ (R00267, EC 1.1.1.42). Catalysed by isocitrate dehydrogenase: Plav_2580.
4) 2-Oxoglutarate + Enzyme N6-(lipoyl)lysine => [Dihydrolipoyllysine-residue succinyltransferase] S-succinyldihydrolipoyllysine. 2-Oxoglutarate + Thiamin diphosphate <=> 3-Carboxy-1-hydroxypropyl-ThPP + CO2 (R00621, EC 1.2.4.2). Catalysed by 2-oxoglutarate dehydrogenase E1 component: Plav_1454. Then: 3-Carboxy-1-hydroxypropyl-ThPP + Enzyme N6-(lipoyl)lysine <=> [Dihydrolipoyllysine-residue succinyltransferase] S-succinyldihydrolipoyllysine + Thiamin diphosphate (R03316, EC 1.2.4.2). Catalysed by 2-oxoglutarate dehydrogenase E1 component: Plav_1454. Alternatively: 2-Oxoglutarate + Enzyme N6-(lipoyl)lysine <=> [Dihydrolipoyllysine-residue succinyltransferase] S-succinyldihydrolipoyllysine + CO2 (R01700, EC 1.2.4.2). Catalysed by 2-oxoglutarate dehydrogenase E1 component: Plav_1454.
5) [Dihydrolipoyllysine-residue succinyltransferase] S-succinyldihydrolipoyllysine <=> Succinyl-CoA + Enzyme N6-(dihydrolipoyl)lysine. Succinyl-CoA + Enzyme N6-(dihydrolipoyl)lysine <=> CoA + [Dihydrolipoyllysine-residue succinyltransferase] S-succinyldihydrolipoyllysine (R02570, EC 2.3.1.61). Catalysed by 2-oxoglutarate dehydrogenase E2 component (dihydrolipoamide succinyltransferase): Plav_1455.
6) Enzyme N6-(dihydrolipoyl)lysine <=> Enzyme N6-(lipoyl)lysine. Enzyme N6-(dihydrolipoyl)lysine + NAD+ <=> Enzyme N6-(lipoyl)lysine + NADH + H+ (R07618, EC 1.8.1.4). Catalysed by dihydrolipoyl dehydrogenase: Plav_1456, Plav_3138.
7) Succinyl-CoA <=> Succinate. ATP + Succinate + CoA <=> ADP + Orthophosphate + Succinyl-CoA (R00405, EC 6.2.1.5). Catalysed by succinyl-CoA synthetase alpha subunit: Plav_1453; succinyl-CoA synthetase beta subunit: Plav_1452.
8) Succinate <=> Fumarate. Quinone + Succinate <=> Hydroquinone + Fumarate (R02164, EC 1.3.5.1). Catalysed by succinate dehydrogenase flavoprotein subunit: Plav_1435; succinate dehydrogenase iron-sulfur subunit: Plav_1436; succinate dehydrogenase cytochrome b subunit: Plav_1433; succinate dehydrogenase membrane anchor subunit: Plav_1434.
9) Fumarate <=> (S)-Malate. (S)-Malate <=> Fumarate + H2O (R01082, EC 4.2.1.2). Catalysed by fumarate hydratase, class II: Plav_2445.
10) (S)-Malate <=> Oxaloacetate. (S)-Malate + NAD+ <=> Oxaloacetate + NADH + H+ (R00342, EC 1.1.1.37). Catalysed by malate dehydrogenase: Plav_1450.

## Reaction sequence 2
1) Pyruvate + Thiamin diphosphate => 2-(alpha-Hydroxyethyl)thiamine diphosphate. Pyruvate + Thiamin diphosphate <=> 2-(alpha-Hydroxyethyl)thiamine diphosphate + CO2 (R00014, EC 1.2.4.1). Catalysed by pyruvate dehydrogenase E1 component subunit alpha: Plav_3141; pyruvate dehydrogenase E1 component subunit beta: Plav_3140.
2) 2-(alpha-Hydroxyethyl)thiamine diphosphate + Enzyme N6-(lipoyl)lysine <=> [Dihydrolipoyllysine-residue acetyltransferase] S-acetyldihydrolipoyllysine + Thiamin diphosphate (R03270, EC 1.2.4.1). Catalysed by pyruvate dehydrogenase E1 component subunit alpha: Plav_3141; pyruvate dehydrogenase E1 component subunit beta: Plav_3140.
3) [Dihydrolipoyllysine-residue acetyltransferase] S-acetyldihydrolipoyllysine <=> Acetyl-CoA + Enzyme N6-(dihydrolipoyl)lysine. Acetyl-CoA + Enzyme N6-(dihydrolipoyl)lysine <=> CoA + [Dihydrolipoyllysine-residue acetyltransferase] S-acetyldihydrolipoyllysine (R02569, EC 2.3.1.12). Catalysed by pyruvate dehydrogenase E2 component (dihydrolipoyllysine-residue acetyltransferase): Plav_3139.
  Alternative to steps 1-3: Pyruvate => Acetyl-CoA. Pyruvate + CoA + NAD+ <=> Acetyl-CoA + CO2 + NADH + H+ (R00209, EC 1.2.1.104). Catalysed by pyruvate dehydrogenase E1 component subunit alpha: Plav_3141; pyruvate dehydrogenase E1 component subunit beta: Plav_3140; dihydrolipoyl dehydrogenase: Plav_1456, Plav_3138; pyruvate dehydrogenase E2 component (dihydrolipoyllysine-residue acetyltransferase): Plav_3139.
4) Enzyme N6-(dihydrolipoyl)lysine <=> Enzyme N6-(lipoyl)lysine. Reaction R07618 (Plav_1456, Plav_3138), as in step 6 of reaction sequence 1.

## Further reactions
  Oxaloacetate => Phosphoenolpyruvate. ATP + Oxaloacetate <=> ADP + Phosphoenolpyruvate + CO2 (R00341, EC 4.1.1.49). Catalysed by phosphoenolpyruvate carboxykinase (ATP): Plav_0109.

This pathway is Citrate cycle (TCA cycle) - Parvibaculum lavamentivorans.
KEGG pathway pla00020
Class: Metabolism > Carbohydrate metabolism

The citrate cycle (TCA cycle, Krebs cycle) is an important aerobic pathway for the final steps of the oxidation of carbohydrates and fatty acids. The cycle starts with acetyl-CoA, the activated form of acetate, derived from glycolysis and pyruvate oxidation for carbohydrates and from beta oxidation of fatty acids. The two-carbon acetyl group in acetyl-CoA is transferred to the four-carbon compound of oxaloacetate to form the six-carbon compound of citrate. In a series of reactions two carbons in citrate are oxidized to CO2 and the reaction pathway supplies NADH for use in the oxidative phosphorylation and other metabolic processes. The pathway also supplies important precursor metabolites including 2-oxoglutarate. At the end of the cycle the remaining four-carbon part is transformed back to oxaloacetate. According to the genome sequence data, many organisms seem to lack genes for the full cycle, but contain genes for specific segments.

## Modules complete in this genome
  Citrate cycle, first carbon oxidation, oxaloacetate => 2-oxoglutarate (M00010)
  Citrate cycle, second carbon oxidation, 2-oxoglutarate => oxaloacetate (M00011)
  Gluconeogenesis, oxaloacetate => fructose-6P (M00003)
  Citrate cycle (TCA cycle, Krebs cycle) (M00009)
  Pyruvate oxidation, pyruvate => acetyl-CoA (M00307)
